Caprolactam degradation - Caulifigura coniformis
KEGG pathway ccos00930
Organism: Caulifigura coniformis (Prokaryotes > Bacteria > Planctomycetota > Caulifigura)
Projected from a reference pathway through KEGG orthologs, so not all of it need apply to this organism.
Only part of this genome's gene assignments is listed here.
Class: Metabolism > Xenobiotics biodegradation and metabolism

Reactions:
- epsilon-Caprolactone => 6-Hydroxyhexanoic acid. epsilon-Caprolactone + H2O <=> 6-Hydroxyhexanoic acid (R03751, EC 3.1.1.17). Catalysed by gluconolactonase: gnl_2 (Pan44_30020), gnl_4 (Pan44_50000).
